Clusters of the STRING functional association network
Organism: Monodelphis domestica
Each line gives the genes, then the name.

CEP95, PAQR3, PAQR8, PAQR7, DUSP19 -> Haemolysin-III related, and Negative regulation of JUN kinase activity
UCP1, UCP2, ELMOD2, TBC1D9, UCP3, FNDC5, OSTN, ENSMODP00000054582 -> Mixed, incl. Oxidative phosphorylation uncoupler activity, and Transmembrane protein 26
PLEKHH2, F6TN87_MONDO, KCTD3, KCTD8, NDUFAF6, TMEM159, SHKBP1, WWOX, ZBTB25, ARHGEF37, F7FVX7_MONDO, TMEM35A, SNX24, KCTD20, KLHL11, RND2, CRIM1, TLCD3B, KCTD13, KCTD9, PLEKHG1, SMPDL3A, TFAP2E, PNRC1, TFAP2B, TFAP2D, IGSF10, KCTD1, C16orf54, CITED2, KCTD16, PLEKHH1, KCTD21, F7B231_MONDO, BRINP3, PLEKHG4, ENSMODP00000043263, TFAP2C, KCTD7, KCTD15, TNFAIP1, FGD3, TFAP2A, ENSMODP00000054407, KCTD6, GPATCH2, KCTD10, LZTR1, GMCL1, BTBD10, FAM43B, BTBD6, ENSMODP00000059940, MARCHF4 -> Mixed, incl. Potassium channel tetramerisation-type BTB domain, and Activation of the TFAP2 (AP-2) family of transcription factors
KCTD3, KCTD8, TMEM159, SHKBP1, WWOX, ZBTB25, F7FVX7_MONDO, KLHL11, CRIM1, KCTD9, TFAP2E, TFAP2B, TFAP2D, KCTD1, C16orf54, CITED2, KCTD16, KCTD21, F7B231_MONDO, BRINP3, TFAP2C, KCTD7, KCTD15, TFAP2A, ENSMODP00000054407, KCTD6, GPATCH2, GMCL1, BTBD6, MARCHF4 -> Negative regulation of activity of TFAP2 (AP-2) family transcription factors, and Potassium channel tetramerisation-type BTB domain
KCTD3, KCTD8, SHKBP1, WWOX, F7FVX7_MONDO, KLHL11, TFAP2E, TFAP2B, TFAP2D, KCTD1, C16orf54, CITED2, KCTD16, KCTD21, F7B231_MONDO, BRINP3, TFAP2C, KCTD7, KCTD15, TFAP2A, ENSMODP00000054407, KCTD6, GPATCH2, BTBD6, MARCHF4 -> Negative regulation of activity of TFAP2 (AP-2) family transcription factors, and Potassium channel tetramerisation-type BTB domain
KCTD8, WWOX, F7FVX7_MONDO, KLHL11, TFAP2E, TFAP2B, TFAP2D, KCTD1, C16orf54, CITED2, KCTD21, TFAP2C, KCTD7, KCTD15, TFAP2A, ENSMODP00000054407, KCTD6, BTBD6 -> Mixed, incl. Negative regulation of activity of TFAP2 (AP-2) family transcription factors, and Adrenal cortex formation
WWOX, TFAP2E, TFAP2B, TFAP2D, KCTD1, CITED2, TFAP2C, KCTD15, TFAP2A, ENSMODP00000054407 -> Negative regulation of activity of TFAP2 (AP-2) family transcription factors
TFAP2B, TFAP2D, KCTD1, CITED2, TFAP2A -> Transcription factor AP-2, and Adrenal cortex formation
F7A7J7_MONDO, PHF20, RBBP5, SETD1A, HCFC2, NCOA6, MCRS1, F6Y208_MONDO, KMT2C, PHF13, PHF23, CXXC1, KANSL1, HCFC1, ASTE1, TTC6, F7B049_MONDO, KMT2A, KMT2B, DPY30, PAGR1, KANSL1L, KANSL3, DIDO1, WSB1, KANSL2, F6ZFY5_MONDO, F7FX86_MONDO, F7C0L7_MONDO, LOC100030698, PAXIP1, ENSMODP00000041487, SETD1B, TEX30, LOC103092583, ENSMODP00000048274, IGFLR1, ENSMODP00000053114, POC1B, ENSMODP00000055700, POC1A, WSB2, ASH2L -> Histone H3-K4 methylation, and NSL complex
KLHL11, C16orf54, KCTD7, KCTD6, BTBD6 -> Mixed, incl. Iodide peroxidase activity, and Glutamate homeostasis
KCTD3, SHKBP1, KCTD16, F7B231_MONDO, BRINP3, GPATCH2, MARCHF4 -> Mixed, incl. BMP/retinoic acid-inducible neural-specific protein, and BTB/POZ domain-containing protein KCTD11/21, C-terminal domain
F7A7J7_MONDO, RBBP5, SETD1A, NCOA6, F6Y208_MONDO, KMT2C, CXXC1, F7B049_MONDO, KMT2A, KMT2B, DPY30, PAGR1, DIDO1, F6ZFY5_MONDO, F7FX86_MONDO, F7C0L7_MONDO, LOC100030698, PAXIP1, SETD1B, ENSMODP00000048274, IGFLR1, ENSMODP00000053114, ASH2L -> Histone H3-K4 methylation
F7A7J7_MONDO, RBBP5, SETD1A, CXXC1, F7B049_MONDO, KMT2A, KMT2B, DPY30, DIDO1, F6ZFY5_MONDO, F7FX86_MONDO, F7C0L7_MONDO, LOC100030698, SETD1B, ENSMODP00000048274, IGFLR1, ENSMODP00000053114, ASH2L -> Set1C/COMPASS complex, and Histone H3-K4 dimethylation
TMEM159, ZBTB25, CRIM1, KCTD9, GMCL1 -> Mixed, incl. Pentapeptide repeat, and Lipid droplet formation
PLEKHH2, F6TN87_MONDO, NDUFAF6, ARHGEF37, TMEM35A, SNX24, KCTD20, RND2, TLCD3B, KCTD13, PLEKHG1, SMPDL3A, PNRC1, IGSF10, PLEKHH1, PLEKHG4, ENSMODP00000043263, TNFAIP1, FGD3, KCTD10, LZTR1, BTBD10, FAM43B, ENSMODP00000059940 -> Mixed, incl. BTB/POZ domain-containing adapter for CUL3-mediated RhoA degradation protein 1/2/3, and BTBD10/KCTD20, BTB/POZ domain
ARHGEF37, TMEM35A, SNX24, KCTD20, RND2, TLCD3B, KCTD13, SMPDL3A, PNRC1, ENSMODP00000043263, TNFAIP1, FGD3, KCTD10, BTBD10 -> Mixed, incl. BTB/POZ domain-containing adapter for CUL3-mediated RhoA degradation protein 1/2/3, and BTBD10/KCTD20, BTB/POZ domain
KCTD20, RND2, KCTD13, SMPDL3A, ENSMODP00000043263, TNFAIP1, BTBD10 -> BTB/POZ domain-containing adapter for CUL3-mediated RhoA degradation protein 1/2/3, and BTBD10/KCTD20, BTB/POZ domain
ARHGEF37, TMEM35A, SNX24, TLCD3B, PNRC1, FGD3 -> Mixed, incl. DoxX family, and Proline-rich nuclear receptor coactivator 1/2
F7A7J7_MONDO, RBBP5, SETD1A, CXXC1, F7B049_MONDO, KMT2A, DPY30, F6ZFY5_MONDO, F7FX86_MONDO, F7C0L7_MONDO, LOC100030698, ASH2L -> Set1C/COMPASS complex
NDUFAF6, PLEKHG1, IGSF10, PLEKHG4, FAM43B, ENSMODP00000059940 -> Mixed, incl. Phafin, PH domain, and FAM43A/B, phosphotyrosine-binding domain
MYBPH, SLA, CAMK2N2, KLHDC7A, MAP3K13, TRIM7, CCDC83, ZNF706, SPSB1, PTER, LOC103093609, ANKRD9, ARMC12, NKIRAS1, SPSB3, IQCG, IBTK, CEMIP, TCTE1, GPR65, LMLN, TMEM125, ENSMODP00000041575, PAWR, ENSMODP00000042468, FBXL13, NCMAP, MYCBP2, TMEM52B, IQCF6, LRRC41, FBXO45, ACY3, LOC100028244, ENSMODP00000051662, ARMC1, ENSMODP00000056300, FBXL15, DNAJC17, FAM43A, ENSMODP00000060270 -> Mostly uncharacterized, incl. ZNF706/At2g23090 superfamily, and Succinylglutamate desuccinylase/aspartoacylase
SLA, CAMK2N2, TRIM7, CCDC83, ZNF706, ANKRD9, ARMC12, NKIRAS1, IQCG, IBTK, TCTE1, ENSMODP00000041575, ENSMODP00000042468, FBXL13, IQCF6, ARMC1, ENSMODP00000056300, FBXL15, DNAJC17, FAM43A, ENSMODP00000060270 -> Mixed, incl. ZNF706/At2g23090 superfamily, and Leucine-rich repeat, cysteine-containing subtype
CAMK2N2, CCDC83, ANKRD9, IQCG, IBTK, TCTE1, FBXL13, IQCF6, FBXL15, DNAJC17, FAM43A -> Mostly uncharacterized, incl. FAM43A/B, phosphotyrosine-binding domain, and Calcium-dependent protein kinase regulator activity
CAMK2N2, ANKRD9, IBTK, FBXL15, DNAJC17, FAM43A -> Mixed, incl. FAM43A/B, phosphotyrosine-binding domain, and Calcium-dependent protein kinase regulator activity
CCDC83, IQCG, TCTE1, FBXL13, IQCF6 -> Mixed, incl. Positive regulation of flagellated sperm motility involved in capacitation, and Manchette
SLA, TRIM7, ZNF706, ARMC12, NKIRAS1, ENSMODP00000041575, ENSMODP00000042468, ARMC1, ENSMODP00000056300, ENSMODP00000060270 -> Mixed, incl. ZNF706/At2g23090 superfamily, and Armadillo-like
RBBP5, SETD1A, CXXC1, DPY30, ASH2L -> MLL3/4 complex, and Histone-lysine N-methyltransferase Set1-like
SLA, ZNF706, ENSMODP00000041575, ENSMODP00000056300, ENSMODP00000060270 -> ZNF706/At2g23090 superfamily, and Protein Abitram
TRIM7, ARMC12, NKIRAS1, ENSMODP00000042468, ARMC1 -> Mixed, incl. Armadillo-like, and Ral protein signal transduction
MYBPH, KLHDC7A, MAP3K13, SPSB1, PTER, LOC103093609, SPSB3, CEMIP, GPR65, LMLN, TMEM125, PAWR, NCMAP, MYCBP2, TMEM52B, LRRC41, FBXO45, ACY3, LOC100028244, ENSMODP00000051662 -> Mostly uncharacterized, incl. Succinylglutamate desuccinylase/aspartoacylase, and Peripheral nervous system myelin formation
MYBPH, MAP3K13, SPSB1, PTER, LOC103093609, SPSB3, PAWR, MYCBP2, FBXO45, ACY3, LOC100028244, ENSMODP00000051662 -> Mixed, incl. Succinylglutamate desuccinylase/aspartoacylase, and Positive regulation of hydrogen peroxide-mediated programmed cell death
MAP3K13, SPSB1, PAWR, MYCBP2, FBXO45 -> Mixed, incl. Positive regulation of hydrogen peroxide-mediated programmed cell death, and Branchiomotor neuron axon guidance
KLHDC7A, CEMIP, GPR65, LMLN, TMEM125, NCMAP, TMEM52B, LRRC41 -> Mixed, incl. Peripheral nervous system myelin formation, and Cell surface hyaluronidase, PANDER-like domain
SLC16A1, CMBL, TRIAP1, SLC16A6, F6W507_MONDO, PRELID1, GOLM1, JOSD1, SLC16A2, SLCO3A1, SLC16A7, KIAA2026, PRELID3B, SLCO4A1, RTKN2, SLC16A10, SLCO4C1, F6VPI0_MONDO, EMB, PRELID3A, SLC16A13, SLC16A3, ENSMODP00000042431, SLC16A8, LOC100030497, TAZ, LOC100024561, ENSMODP00000048566, UBL3, BSG, SLC45A1, SLC16A14, TAMM41, SLCO1C1, LOC100011666, PDK4, SLC22A12 -> Mixed, incl. Proton-coupled monocarboxylate transport, and Organic anion transporter polypeptide
SLC16A1, SLC16A6, GOLM1, SLC16A2, SLCO3A1, SLC16A7, KIAA2026, SLCO4A1, RTKN2, SLC16A10, SLCO4C1, EMB, SLC16A13, SLC16A3, ENSMODP00000042431, SLC16A8, LOC100030497, BSG, SLC45A1, SLCO1C1, LOC100011666, SLC22A12 -> Mixed, incl. Proton-coupled monocarboxylate transport, and Organic anion transporter polypeptide
SLC16A1, SLC16A6, GOLM1, SLC16A7, KIAA2026, EMB, SLC16A13, SLC16A3, ENSMODP00000042431, SLC16A8, BSG, SLC45A1 -> Proton-coupled monocarboxylate transport, and GOLM1/CASC4 family
SLC16A1, SLC16A7, EMB, SLC16A3, ENSMODP00000042431, BSG -> Proton-coupled monocarboxylate transport
SLC16A2, SLCO3A1, SLCO4A1, RTKN2, SLC16A10, SLCO4C1, LOC100030497, SLCO1C1, LOC100011666, SLC22A12 -> Organic anion transporter polypeptide, and Thyroid hormone transmembrane transporter activity
SLC16A2, SLC16A10, LOC100030497, SLCO1C1, LOC100011666 -> Thyroid hormone transmembrane transporter activity, and Organic anion transporter polypeptide
CMBL, TRIAP1, F6W507_MONDO, PRELID1, JOSD1, PRELID3B, F6VPI0_MONDO, PRELID3A, TAZ, LOC100024561, ENSMODP00000048566, UBL3, SLC16A14, TAMM41, PDK4 -> Slowmo/Ups family, and Cardiolipin biosynthetic process
